Pathway: Methane metabolism - Kwoniella europaea
KEGG pathway ker00680
Organism: Kwoniella europaea (Eukaryotes > Fungi > Basidiomycetes > Tremellomycetes)
Genes are placed on KEGG's reference pathway by orthology. The organism may not use every step.
Class: Metabolism > Energy metabolism

## Formaldehyde assimilation, xylulose monophosphate pathway (module M00344, complete in this genome)
(1) Formaldehyde => Glycerone. D-Xylulose 5-phosphate + Formaldehyde <=> D-Glyceraldehyde 3-phosphate + Glycerone (R01440, EC 2.2.1.3). Catalysed by dihydroxyacetone synthase: V865_000691 (91099495), V865_001886 (91100690).
(2) Glycerone => Glycerone phosphate. ATP + Glycerone <=> ADP + Glycerone phosphate (R01011, EC 2.7.1.29). Catalysed by triose/dihydroxyacetone kinase / FAD-AMP lyase (cyclizing): V865_005383 (91104184), V865_007362 (91106163).
(3) Glycerone phosphate <=> D-Fructose 1,6-bisphosphate. D-Fructose 1,6-bisphosphate <=> Glycerone phosphate + D-Glyceraldehyde 3-phosphate (R01068, EC 4.1.2.13). Catalysed by fructose-bisphosphate aldolase, class II: V865_005390 (91104191), V865_008578 (91107379).
(4) D-Fructose 1,6-bisphosphate => D-Fructose 6-phosphate. D-Fructose 1,6-bisphosphate + H2O <=> D-Fructose 6-phosphate + Orthophosphate (R00762, EC 3.1.3.11). Catalysed by fructose-1,6-bisphosphatase I: V865_000819 (91099623).

## Serine biosynthesis, glycerate-3P => serine (module M00020, partly present)
(1) 3-Phospho-D-glycerate => 3-Phosphonooxypyruvate. 3-Phospho-D-glycerate + NAD+ <=> 3-Phosphonooxypyruvate + NADH + H+ (R01513, EC 1.1.1.95). Catalysed by D-3-phosphoglycerate dehydrogenase / 2-oxoglutarate reductase: V865_006523 (91105324).
(2) 3-Phosphonooxypyruvate => O-Phospho-L-serine. O-Phospho-L-serine + 2-Oxoglutarate <=> 3-Phosphonooxypyruvate + L-Glutamate (R04173, EC 2.6.1.52). Catalysed by phosphoserine aminotransferase: V865_003703 (91102506).
(3) O-Phospho-L-serine => L-Serine. Reaction R00582. No gene is listed for this step.

## Further reactions
Glycine => L-Serine. 5,10-Methylenetetrahydrofolate + Glycine + H2O <=> Tetrahydrofolate + L-Serine (R00945, EC 2.1.2.1). Catalysed by glycine hydroxymethyltransferase: V865_005798 (91104599).
L-Serine => Hydroxypyruvate. L-Serine + Glyoxylate <=> Hydroxypyruvate + Glycine (R00588, EC 2.6.1.45). Catalysed by alanine-glyoxylate transaminase / serine-glyoxylate transaminase / serine-pyruvate transaminase: V865_001349 (91100153).
2-Phospho-D-glycerate <=> Phosphoenolpyruvate. 2-Phospho-D-glycerate <=> Phosphoenolpyruvate + H2O (R00658, EC 4.2.1.11). Catalysed by enolase 1/2/3: V865_003431 (91102235).
Acetate <=> Acetyl phosphate. ATP + Acetate <=> ADP + Acetyl phosphate (R00315, EC 2.7.2.1). Catalysed by acetate kinase: V865_003145 (91101949).
Acetate <=> Acetyl-CoA. ATP + Acetate + CoA <=> AMP + Diphosphate + Acetyl-CoA (R00235, EC 6.2.1.1). Catalysed by acetyl-CoA synthetase: V865_006499 (91105300).
D-Fructose 6-phosphate => D-Fructose 1,6-bisphosphate. ATP + D-Fructose 6-phosphate <=> ADP + D-Fructose 1,6-bisphosphate (R00756, EC 2.7.1.11). Catalysed by 6-phosphofructokinase 1: V865_005727 (91104528).
L-Serine => 5,10-Methylenetetrahydromethanopterin. L-Serine + 5,6,7,8-Tetrahydromethanopterin <=> 5,10-Methylenetetrahydromethanopterin + Glycine + H2O (R09099, EC 2.1.2.1). Catalysed by glycine hydroxymethyltransferase: V865_005798.
2-Phospho-D-glycerate <=> 3-Phospho-D-glycerate (R01518, EC 5.4.2.12). Catalysed by 2,3-bisphosphoglycerate-independent phosphoglycerate mutase: V865_007108 (91105909).
Formate => CO2. Formate + NAD+ <=> H+ + CO2 + NADH (R00519, EC 1.17.1.9). Catalysed by formate dehydrogenase: V865_007434 (91106235).
S-(Hydroxymethyl)glutathione => S-Formylglutathione. S-(Hydroxymethyl)glutathione + NAD+ <=> S-Formylglutathione + NADH + H+ (R06983, EC 1.1.1.284). Catalysed by S-(hydroxymethyl)glutathione dehydrogenase / alcohol dehydrogenase: V865_007863 (91106664).
S-Formylglutathione => Formate. S-Formylglutathione + H2O <=> Formate + Glutathione (R00527, EC 3.1.2.12). Catalysed by S-formylglutathione hydrolase: V865_007704 (91106505).

## Other genes on the map
V865_007853 (91106654)

## Modules complete in this genome
Formaldehyde assimilation, xylulose monophosphate pathway (M00344)
